# Quorum sensing - Candidatus Beckwithbacteria bacterium GW2011_GWC1_49_16
KEGG pathway mib02024
Organism: Candidatus Beckwithbacteria bacterium GW2011_GWC1_49_16 (Prokaryotes > Bacteria > Bacteria incertae sedis > Bacteria candidate phyla)
The steps and any description are KEGG's general ones. This genome's genes are matched to them by orthology.
Class: Cellular Processes > Cellular community - prokaryotes

## Genes
- UY43_C0001G0507: family 5 extracellular solute-binding protein [K02035]
- UY43_C0001G1121: hypothetical protein [K03217]
- UY43_C0001G0300: Preprotein translocase subunit SecE, preprotein translocase subunit SecE [K03073]
- UY43_C0001G0508: preprotein translocase subunit SecG, preprotein translocase subunit SecG [K03075]
- UY43_C0001G1000: preprotein translocase subunit SecY, preprotein translocase subunit SecY [K03076]
- secA (UY43_C0001G0851): preprotein translocase subunit SecA, preprotein translocase subunit SecA [K03070; EC 7.4.2.8]
